One subsystem of EMBL GEMs Gemmatimonas phototrophica AP64, a genome-scale metabolic model of Gemmatimonas phototrophica AP64: 15 reactions and 14 genes.
The model file names no subsystems; reactions are grouped by the subsystem or pathway that their identifiers have in BiGG, VMH, KEGG or MetaCyc, so a group may be only a fragment of its pathway.

- Allantoate + H2O ⇌ (-)-Ureidoglycolate + Urea in the cytosol. Allantoate amidinohydrolase  reversible (EC 3.5.3.4), encoded by WP_026849057.1.
- H2O + N-Formyl-L-glutamate → Formate + L-Glutamate + 2 H+ in the cytosol. N-Formyl-L-glutamate amidohydrolase (EC 3.5.1.68), no gene assigned.
- L-Glutamate + 3-(Imidazol-4-yl)-2-oxopropyl phosphate → 2-Oxoglutarate + L-Histidinol phosphate in the cytosol. Histidinol-phosphate transaminase (EC 2.6.1.9), encoded by WP_053333906.1.
- H2O + L-Histidinol phosphate → L-Histidinol + Phosphate in the cytosol. Histidinol-phosphatase (EC 3.1.3.15), encoded by WP_026849085.1 or WP_026849946.1.
- H2O + L-Histidinol + 2 NAD+ → 3 H+ + L-Histidine + 2 NADH in the cytosol. Histidinol dehydrogenase (EC 1.1.1.23), encoded by WP_026849088.1.
- L-Histidine → Ammonium + Urocanate in the cytosol. Histidase r (EC 4.3.1.3), encoded by WP_043581626.1.
- H2O + Urocanate → 4-Imidazolone-5-propanoate in the cytosol. Urocanase (EC 4.2.1.49), encoded by WP_026850653.1.
- H2O + 4-Imidazolone-5-propanoate → H+ + N-Formimidoyl-L-glutamate in the cytosol. Imidazolonepropionase (EC 3.5.2.7), encoded by WP_053334469.1.
- ATP + Alpha-D-Ribose 5-phosphate ⇌ AMP + H+ + 5-Phospho-alpha-D-ribose 1-diphosphate in the cytosol. Phosphoribosylpyrophosphate synthetase (EC 2.7.6.1), encoded by WP_053334361.1.
- ATP + 5-Phospho-alpha-D-ribose 1-diphosphate → Diphosphate + 1-(5-Phosphoribosyl)-ATP in the cytosol. ATP phosphoribosyltransferase (EC 2.4.2.17), encoded by WP_026849089.1.
- H2O + 1-(5-Phosphoribosyl)-ATP → H+ + Diphosphate + 1-(5-Phosphoribosyl)-AMP in the cytosol. Phosphoribosyl-ATP pyrophosphatase (EC 3.6.1.31), encoded by WP_026849082.1.
- H2O + 1-(5-Phosphoribosyl)-AMP → 1-(5-Phosphoribosyl)-5-[(5-phosphoribosylamino)methylideneamino]imidazole-4-carboxamide in the cytosol. Phosphoribosyl-AMP cyclohydrolase (EC 3.5.4.19), encoded by WP_026849082.1.
- 1-(5-Phosphoribosyl)-5-[(5-phosphoribosylamino)methylideneamino]imidazole-4-carboxamide ⇌ 5-[(5-phospho-1-deoxyribulos-1-ylamino)methylideneamino]-1-(5-phosphoribosyl)imidazole-4-carboxamide in the cytosol. 1-(5-phosphoribosyl)-5-[(5-phosphoribosylamino)methylideneamino)imidazole-4-carboxamide isomerase (EC 5.3.1.16), encoded by WP_026849086.1.
- L-Glutamine + 5-[(5-phospho-1-deoxyribulos-1-ylamino)methylideneamino]-1-(5-phosphoribosyl)imidazole-4-carboxamide → 5-Amino-1-(5-Phospho-D-ribosyl)imidazole-4-carboxamide + D-erythro-1-(Imidazol-4-yl)glycerol 3-phosphate + L-Glutamate + H+ in the cytosol. Imidazole-glycerol-3-phosphate synthase (EC 4.1.3.-), encoded by WP_026849084.1 or WP_043580376.1 or (WP_026849084.1 and WP_043580376.1).
- D-erythro-1-(Imidazol-4-yl)glycerol 3-phosphate → H2O + 3-(Imidazol-4-yl)-2-oxopropyl phosphate in the cytosol. Imidazoleglycerol-phosphate dehydratase (EC 4.2.1.19), encoded by WP_026849085.1.

Subsystem: Histidine metabolism